Retinol metabolism in Onychostoma macrolepis

Class: Cofactor metabolism. Proteins placed by automatic annotation (unreviewed entries).

Member: NADP-retinol dehydrogenase (EC 1.1.1.300). Genes: G5714_023561 (A0A7J6BLJ9), G5714_001860 (A0A7J6DDB4)
  all-trans-retinol + NADP(+) = all-trans-retinal + NADPH + H(+) [RHEA:25033]
